Pyridoxal 5'-phosphate salvage in Legionella shakespearei DSM 23087

Class: Cofactor metabolism. Proteins placed by automatic annotation (unreviewed entries).

Sub-pathway: pyridoxal 5'-phosphate from pyridoxine 5'-phosphate
Step 1 of 1: pyridoxal 5'-phosphate synthase (EC 1.4.3.5). Genes: pdxH (Lsha_1803, A0A0W0YT53)
  pyridoxine 5'-phosphate + O2 = pyridoxal 5'-phosphate + H2O2 [RHEA:15149]
  pyridoxamine 5'-phosphate + O2 + H2O = pyridoxal 5'-phosphate + H2O2 + NH4(+) [RHEA:15817]
